Organism: Avicennia marina
Source: MapMan bin assignment (PLAZA 5.0)

Genes assigned to this bin (2):
- MSTRG.1325
- MSTRG.25117

MapMan bin: External stimuli response > pathogen > effector-triggered immunity (ETI) network > TNL-mediated effector-triggered immunity > regulatory protein (ADR)
Identifier: 26.9.2.1.2
Parent bin: External stimuli response > pathogen > effector-triggered immunity (ETI) network > TNL-mediated effector-triggered immunity
